Arachidonic acid metabolism - Osmia bicornis bicornis (red mason bee)
KEGG pathway obb00590
Organism: Osmia bicornis bicornis (red mason bee) (Eukaryotes > Animals > Insects > Hymenoptera)
Derived from the reference map by orthology, which does not show that the pathway is active here.
Class: Metabolism > Lipid metabolism

## Reactions
* Phosphatidylcholine <=> Arachidonate. Phosphatidylcholine + H2O <=> 1-Acyl-sn-glycero-3-phosphocholine + Arachidonate (R01317, EC 3.1.1.4). Catalysed by secretory phospholipase A2: 114871650, 114871658, 114872885, 114873431, Pla2 (114877071), 114877080, 114877967, GXIVsPLA2 (114879686); phospholipase B1, membrane-associated: 114871489; calcium-independent phospholipase A2: iPLA2-VIA (114875563).
* Prostaglandin F2alpha => 15-Keto-prostaglandin F2alpha. Prostaglandin F2alpha + NAD+ <=> 15-Keto-prostaglandin F2alpha + NADH + H+ (R02683, EC 1.1.1.141). Catalysed by 15-hydroxyprostaglandin dehydrogenase (NAD): 114878271.
* Prostaglandin H2 <=> Prostaglandin E2 (R02265, EC 5.3.99.3). Catalysed by microsomal prostaglandin-E synthase 2: Su(P) (114880511); cytosolic prostaglandin-E synthase: p23 (114879826).
* Prostaglandin E2 => (5Z,13E)-11alpha-Hydroxy-9,15-dioxoprost-5,13-dienoate. Prostaglandin E2 + NAD+ <=> (5Z,13E)-11alpha-Hydroxy-9,15-dioxoprost-5,13-dienoate + NADH + H+ (R02580, EC 1.1.1.141). Catalysed by 15-hydroxyprostaglandin dehydrogenase (NAD): 114878271.
* (5Z,13E)-11alpha-Hydroxy-9,15-dioxoprost-5,13-dienoate => (5Z)-11alpha-Hydroxy-9,15-dioxoprostanoate. (5Z)-11alpha-Hydroxy-9,15-dioxoprostanoate + NAD+ <=> (5Z,13E)-11alpha-Hydroxy-9,15-dioxoprost-5,13-dienoate + NADH + H+ (R04556, EC 1.3.1.48). Catalysed by prostaglandin reductase 1: 114874802.
* (5Z,13E)-11alpha-Hydroxy-9,15-dioxoprost-5,13-dienoate => (5Z)-11alpha-Hydroxy-9,15-dioxoprostanoate. (5Z)-11alpha-Hydroxy-9,15-dioxoprostanoate + NADP+ <=> (5Z,13E)-11alpha-Hydroxy-9,15-dioxoprost-5,13-dienoate + NADPH + H+ (R04557, EC 1.3.1.48). Catalysed by prostaglandin reductase 1: 114874802.
* Prostaglandin H2 <=> Prostaglandin D2 (R02266, EC 5.3.99.2). Catalysed by prostaglandin-H2 D-isomerase / glutathione transferase: GstS4 (114872487), 114878716.
* 15(S)-HPETE => (15S)-15-Hydroxy-5,8,11-cis-13-trans-eicosatetraenoate. 2 Glutathione + 15(S)-HPETE <=> Glutathione disulfide + (15S)-15-Hydroxy-5,8,11-cis-13-trans-eicosatetraenoate + H2O (R07035, EC 1.11.1.12). Catalysed by phospholipid-hydroperoxide glutathione peroxidase: 114877693.
* Leukotriene B4 => 12-Keto-leukotriene B4. Leukotriene B4 + NAD+ <=> 12-Keto-leukotriene B4 + H+ + NADH (R03863, EC 1.3.1.48). Catalysed by prostaglandin reductase 1: 114874802.
* Leukotriene B4 => 12-Keto-leukotriene B4. Leukotriene B4 + NADP+ <=> 12-Keto-leukotriene B4 + H+ + NADPH (R03864, EC 1.3.1.48). Catalysed by prostaglandin reductase 1: 114874802.
* Leukotriene C4 => Leukotriene D4. Leukotriene C4 + H2O <=> Leukotriene D4 + L-Glutamate (R09875, EC 3.4.19.14). Catalysed by gamma-glutamyltranspeptidase / glutathione hydrolase / leukotriene-C4 hydrolase: 114878747, 114879169.
* 5(S)-HPETE => 5(S)-HETE. 2 Glutathione + 5(S)-HPETE <=> Glutathione disulfide + 5(S)-HETE + H2O (R07034, EC 1.11.1.12). Catalysed by phospholipid-hydroperoxide glutathione peroxidase: 114877693.
* 12(S)-HPETE => 12(S)-HETE. 2 Glutathione + 12(S)-HPETE <=> Glutathione disulfide + 12(S)-HETE + H2O (R13043, EC 1.11.1.12). Catalysed by phospholipid-hydroperoxide glutathione peroxidase: 114877693.
